Organism: Gossypium hirsutum
Source: MapMan bin assignment (PLAZA 5.0)

Genes assigned to this bin (4):
Gohir.A08G143800, Gohir.A09G113900, Gohir.D08G164800, Gohir.D09G110500

MapMan bin: Photosynthesis > photophosphorylation > photosystem II > PS-II complex > component PsbTn
Identifier: 1.1.1.2.10
Parent bin: Photosynthesis > photophosphorylation > photosystem II > PS-II complex
